EMBL GEMs Pseudomonas taeanensis MS 3: genome-scale metabolic model of Pseudomonas taeanensis MS 3
Built automatically with CarveMe from the RefSeq genome (Machado et al. 2018, PMID 30192979).

The model has 1738 reactions, 1222 metabolites and 1122 genes. Metabolites by compartment: cytosol 879, periplasm 195, extracellular space 148.
The model file names no subsystems; reactions are grouped by the subsystem or pathway that their identifiers have in BiGG, VMH, KEGG or MetaCyc, so a group may be only a fragment of its pathway.

Subsystems (reactions, genes):
- Exchange and demand reactions: 149, 0
- Transport, Inner Membrane: 140, 120
- Cofactor and Prosthetic Group Biosynthesis: 126, 129
- Cell Envelope Biosynthesis: 126, 55
- Glycerophospholipid metabolism: 122, 27
- Alternate Carbon Metabolism: 87, 84
- Nucleotide Salvage Pathway: 82, 59
- Transport, Outer Membrane Porin: 75, 10
- Transport: 66, 90
- Membrane Lipid Metabolism: 51, 33
- Arginine and proline metabolism: 44, 51
- Lipopolysaccharide Biosynthesis / Recycling: 44, 24
- Transport, extracellular: 39, 35
- Inorganic Ion Transport and Metabolism: 35, 22
- Murein Recycling: 27, 20
- Transport, Outer Membrane: 26, 16
- Aromatic Compounds Degradation, Toluene Pathway: 25, 14
- PHAs Metabolism: 24, 5
- Purine and Pyrimidine Biosynthesis: 21, 24
- Oxidative Phosphorylation: 21, 64
- Valine, leucine, and isoleucine metabolism: 20, 17
- Tyrosine, Tryptophan, and Phenylalanine Metabolism: 20, 26
- Reactions with no subsystem: 18, 17
- Lysine metabolism: 16, 11
- Histidine metabolism: 16, 24
- Glycolysis / Gluconeogenesis: 14, 28
- Methionine Metabolism: 13, 14
- Threonine and Lysine Metabolism: 13, 19
- Cysteine Metabolism: 12, 17
- Murein Biosynthesis: 12, 9
- Aromatic Compounds Degradation, B Ketoadipate pathway: 11, 15
- Citric Acid Cycle: 11, 17
- Pentose phosphate pathway: 11, 10
- Pyruvate metabolism: 10, 20
- Alanine and Aspartate Metabolism: 10, 20
- Glycine and Serine Metabolism: 10, 17
- Folate Metabolism: 9, 20
- Nitrogen metabolism: 8, 11
- Aromatic Compound degradation: 6, 4
- Amino acids and related molecules: 6, 4
- Anaplerotic Reactions: 6, 7
- Tyrosine metabolism: 5, 4
- Lipids: 5, 3
- Vitamins and Cofactor Biosynthesis: 5, 3
- Amino Acid Metabolism: 5, 6
- Sulfur metabolism: 5, 4
- Methylglyoxal Metabolism: 5, 8
- Valine, leucine and isoleucine degradation: 5, 3
- Fatty acid activation: 5, 3
- Glutamate metabolism: 5, 10
- NAD Metabolism: 5, 2
- Carbohydrates and related molecules: 4, 4
- Glycine, serine and threonine metabolism: 4, 4
- Putative Transporters: 4, 1
- Fatty Acid Degradation: 3, 4
- Nucleotides and nucleic acids: 3, 2
- TCA cycle: 3, 5
- Other Amino Acid Metabolism: 3, 5
- Purine metabolism: 3, 0
- Folate biosynthesis: 3, 2
- Pyrimidine catabolism: 3, 2
- Glyoxylate Metabolism: 3, 3
- Glyoxylate and dicarboxylate metabolism: 3, 8
- Glycine, serine, alanine, and threonine metabolism: 3, 3
- Fatty Acid Metabolism: 3, 0
- Propanoate metabolism: 2, 3
- Glycerolipid metabolism: 2, 4
- Redox Metabolism: 2, 4
- ATP-driven transport: 2, 4
- Alternate Carbon and Nitrogen source, Amines and Polyamines Metabolism: 2, 3
- Riboflavin metabolism: 2, 4
- Energy Metabolism: 2, 2
- Photosynthesis: 2, 1
- Central Metabolism: 2, 5
- Galactose metabolism: 2, 0
- Glutathione metabolism: 2, 4
- Biomass and maintenance functions: 2, 3
- Gluconeogenesis: 2, 3
- Respiration: 2, 2
- Benzoate degradation: 1, 3
- Urea cycle and metabolism of amino groups: 1, 1
- Aminosugars metabolism: 1, 0
- Nucleotide Metabolism: 1, 0
- Thiamine metabolism: 1, 0
- IMP Biosynthesis: 1, 2
- Transport, ABC system: 1, 2
- Pyrimidine metabolism: 1, 1
- Tetrahydrobiopterin: 1, 0
- Wood Ljungadhl Pathway: 1, 1
- One carbon pool by folate: 1, 1
- Membrane Metabolism: 1, 0
- Butanoate metabolism: 1, 1
- Terpenoid backbone biosynthesis: 1, 1
- Channel-type facilitator: 1, 5
- Laminarine Metabolism: 1, 1
- Starch and sucrose metabolism: 1, 0
- Polyprenyl Metabolism: 1, 1
- Other: 1, 0
- Nitrite metabolism: 1, 1
- ORN transport: 1, 4
- Aromatic Acid Breakdown: 1, 2
- Homogentisate Pathway: 1, 1
- Nucleotides: 1, 2
- PEP-dependent transporter: 1, 0
- Alanine, aspartate and glutamate metabolism: 1, 1
- Oxidoreduction of electron transfer metabolites: 1, 1
- SUCC transport: 1, 1
- Lipopolysaccharide biosynthesis: 1, 1
- Cofactor and Prosthetic Group Metabolism: 1, 3
- Tryptophan metabolism: 1, 5
- Aminosugar metabolism: 1, 1
- UREA CYCLE: 1, 7

Biomass reaction Biomass reaction: 0.000215957 10-Formyltetrahydrofolate + 0.497466 L-Alanine + 0.000215957 S-Adenosyl-L-methionine + 0.286451 L-Arginine + 0.233442 L-Asparagine + 0.233442 L-Aspartate + 52.4155 ATP + 0.00504062 Calcium + 0.00504062 Chloride + 0.000557809 Coenzyme A + 9.68419e-05 Co2+ + 0.129292 CTP + 0.000686609 Cu2+ + 0.0886878 L-Cysteine + 0.0253397 DATP + 0.0261638 DCTP + 0.0261638 DGTP + 0.0253397 DTTP + 0.000215957 Flavin adenine dinucleotide oxidized + 0.00650293 Fe2+ + 0.00756142 Fe3+ + 0.254849 L-Glutamine + 0.254849 L-Glutamate + 0.59329 Glycine + 0.208303 GTP + 47.0666 H2O + 0.0917461 L-Histidine + 0.281354 L-Isoleucine + 0.189029 Potassium + 0.436303 L-Leucine + 0.332324 L-Lysine + 0.148832 L-Methionine + 0.00840103 Magnesium + 0.000215957 5,10-Methylenetetrahydrofolate + 0.000669178 Mn2+ + 9.68419e-05 Menaquinol 8 + 0.00177318 Nicotinamide adenine dinucleotide + 0.000432883 Nicotinamide adenine dinucleotide phosphate + 0.179414 L-Phenylalanine + 0.214074 L-Proline + 0.000215957 Pyridoxal 5'-phosphate + 0.000215957 Riboflavin + 0.208977 L-Serine + 0.004201 Sulfate + 0.000215957 5,6,7,8-Tetrahydrofolate + 0.000215957 Thiamine diphosphate + 0.245675 L-Threonine + 0.0550478 L-Tryptophan + 0.133541 L-Tyrosine + 0.0968419 Undecaprenyl-diphospho-N-acetylmuramoyl-(N-acetylglucosamine)-L-ala-D-glu-meso-2,6-diaminopimeloyl-D-ala-D-ala + 0.139553 UTP + 0.409798 L-Valine + 0.000330231 Zinc => 52.2462 ADP + 52.2462 H+ + 52.242 Phosphate + 0.749462 Diphosphate